Triacylglycerol biosynthesis in Geodermatophilus obscurus DSM 43160

Class: Glycerolipid metabolism. Proteins placed by automatic annotation (unreviewed entries).

Member: diacylglycerol O-acyltransferase (EC 2.3.1.20). Genes: Gobs_3467 (D2SB30), Gobs_4270 (D2SFH8)
  an acyl-CoA + a 1,2-diacyl-sn-glycerol = a triacyl-sn-glycerol + CoA [RHEA:10868]
